One subsystem of EMBL GEMs Chondromyces apiculatus DSM 436, a genome-scale metabolic model of Chondromyces apiculatus DSM 436: 6 reactions and 6 genes.
The model file names no subsystems; reactions are grouped by the subsystem or pathway that their identifiers have in BiGG, VMH, KEGG or MetaCyc, so a group may be only a fragment of its pathway.

reaction | equation | compartment | EC | gene rule | PMID
Fatty acid  CoA ligase  hexadecanoate | ATP + Coenzyme A + Hexadecanoate (n-C16:0) -> AMP + Palmitoyl-CoA (n-C16:0CoA) + Diphosphate | cytosol | 6.2.1.3 | WP_044235478.1 or WP_044238316.1 or WP_044239600.1 or WP_044249087.1 or WP_044250121.1 or WP_052376589.1 | -
Fatty acid  CoA ligase  hexadecenoate | ATP + Coenzyme A + Hexadecenoate (n-C16:1) -> AMP + Hexadecenoyl-CoA (n-C16:1CoA) + Diphosphate | cytosol | - | WP_044238316.1 or WP_044239600.1 or WP_044250121.1 or WP_052376589.1 | -
Fatty acid  CoA ligase  octadecanoate | ATP + Coenzyme A + Octadecanoate (n-C18:0) -> AMP + Diphosphate + Stearoyl-CoA (n-C18:0CoA) | cytosol | 6.2.1.3 | WP_044250121.1 or WP_052376589.1 | -
Fatty acid  CoA ligase  octadecenoate | ATP + Coenzyme A + Octadecenoate (n-C18:1) -> AMP + Octadecenoyl-CoA (n-C18:1CoA) + Diphosphate | cytosol | - | WP_044238316.1 or WP_044239600.1 or WP_044250121.1 or WP_052376589.1 | -
Fatty-acid--CoA ligase | ATP + Coenzyme A + Arachidic acid -> AMP + Diphosphate + Arachidyl coenzyme A | cytosol | - | WP_044250121.1 or WP_052376589.1 | -
Fatty-acid--CoA ligase (octanoate) | ATP + Coenzyme A + Octanoate (n-C8:0) -> AMP + Octanoyl-CoA (n-C8:0CoA) + Diphosphate | cytosol | 6.2.1.3 | WP_044250121.1 or WP_052376589.1 | -

Subsystem: Fatty acid activation